Gut microbiome atlas model msp_1328: Pentose and glucuronate interconversions
Organism: unclassified RF39 Mollicutes (metagenomic species pangenome msp_1328)
3 reactions.
The model file names no subsystems; reactions are grouped by the subsystem or pathway that their identifiers have in BiGG, VMH, KEGG or MetaCyc, so a group may be only a fragment of its pathway.

reaction | equation | compartment | EC | gene rule | PMID
rxn00213: UTP:alpha-D-glucose-1-phosphate uridylyltransferase | UTP + Glucose-1-phosphate <=> PPi + UDP-glucose | cytosol | 2.7.7.9 | - | -
rxn01199: ATP:D-xylulose 5-phosphotransferase | ATP + D-Lyxulose => ADP + D-Xylulose5-phosphate | cytosol | 2.7.1.17 | - | -
rxn01308: L-Xylulose 1-phosphate lactaldehyde-lyase | L-Xylulose 1-phosphate => Glycerone-phosphate + Glycolaldehyde | cytosol | 4.1.2.19 | - | -